A KEGG organism pathway
Organism: Nonlabens tegetincola (Prokaryotes > Bacteria > Bacteroidota > Nonlabens)
Projected from a reference pathway through KEGG orthologs, so not all of it need apply to this organism.
Only part of this genome's gene assignments is listed here.

Reactions:
- D-Glucose 1-phosphate <=> alpha-D-Glucose 6-phosphate (R00959, EC 5.4.2.2). Catalysed by phosphoglucomutase: BST91_02965.

The pathway described above: Galactose metabolism - Nonlabens tegetincola
KEGG pathway nsd00052
Class: Metabolism > Carbohydrate metabolism
